Mild drought

Organism: Triticum urartu
Source: Plant Reactome R-TUR-9928970

Inferred computationally, by protein orthology, from the curated rice pathway; names of forms and residue numbers follow that pathway's proteins.

Part of: Flowering under drought stress
Contains the pathways:
- Drought escape (DE) via ABA-dependent pathway
- Drought escape (DE) via ABA-independent pathway

Genes (sub-pathways included) (10): ABF2, ELF3, GI, LOC125513584, LOC125516201, LOC125524112, LOC125524312, LOC125535462, LOC125551888, TuG1812S0002145600.01